Purine metabolism in Arthrobacter sp. FB24
Subsystem of KBase model GCF_000196235.1, a genome-scale metabolic model of Arthrobacter sp. FB24. It holds 59 reactions and 54 genes.
The model file names no subsystems; reactions are grouped by the subsystem or pathway that their identifiers have in BiGG, VMH, KEGG or MetaCyc, so a group may be only a fragment of its pathway.

reaction | equation | compartment | EC | gene rule | PMID
ATP:AMP phosphotransferase | ATP + AMP + H+ <-> 2 ADP | cytosol | 2.7.4.3 | ARTH_RS10075 and ARTH_RS03225 and ARTH_RS15010 | -
1-(5-Phospho-D-ribosyl)-5-amino-4-imidazolecarboxylate carboxy-lyase | H+ + 5'-Phosphoribosyl-4-carboxy-5-aminoimidazole -> CO2 + AIR | cytosol | 4.1.1.21 | (ARTH_RS06030 and ARTH_RS06025) or ARTH_RS06030 or ARTH_RS06025 | -
2-(Formamido)-N1-(5-phosphoribosyl)acetamidine cyclo-ligase (ADP-forming) | ATP + 5'-Phosphoribosylformylglycinamidine <-> ADP + Phosphate + H+ + AIR | cytosol | 6.3.3.1 | ARTH_RS18925 | -
2'-Deoxyguanosine 5'-monophosphate phosphohydrolase | H2O + dGMP -> Phosphate + Deoxyguanosine | cytosol | 3.1.3.5 | ARTH_RS03470 | -
dGTP triphosphohydrolase | H2O + dGTP <-> Deoxyguanosine + Triphosphate | cytosol | 3.1.5.1 | ARTH_RS06775 | -
Deoxyguanosine:orthophosphate ribosyltransferase | Phosphate + Deoxyguanosine <-> Guanine + deoxyribose-1-phosphate | cytosol | 2.4.2.1, 2.4.2.4 | ARTH_RS06410 | -
guanosine:phosphate alpha-D-ribosyltransferase | Phosphate + Guanosine <-> Guanine + Ribose 1-phosphate | cytosol | 2.4.2.1, 2.4.2.15 | ARTH_RS06410 | -
GMP:diphosphate 5-phospho-alpha-D-ribosyltransferase | PRPP + Guanine -> PPi + H+ + GMP | cytosol | 2.4.2.22, 2.4.2.7, 2.4.2.8 | ARTH_RS00790 | -
Guanosine 5'-monophosphate phosphohydrolase | H2O + GMP -> Phosphate + Guanosine | cytosol | 3.1.3.5 | ARTH_RS03470 | -
Guanosine ribohydrolase | H2O + Guanosine <-> D-Ribose + Guanine | cytosol | 3.2.2.1, 3.2.2.8 | ARTH_RS00440 and ARTH_RS08375 and ARTH_RS05120 | -
Adenosine ribohydrolase | H2O + Adenosine <-> D-Ribose + Adenine | cytosol | 3.2.2.1, 3.2.2.7, 3.2.2.8 | ARTH_RS00440 and ARTH_RS08375 and ARTH_RS05120 | -
Xanthosine ribohydrolase | H2O + Xanthosine <-> D-Ribose + XAN | cytosol | 3.2.2.1, 3.2.2.8 | ARTH_RS00440 and ARTH_RS08375 and ARTH_RS05120 | -
Inosine ribohydrolase | H2O + Inosine <-> D-Ribose + HYXN | cytosol | 3.2.2.1, 3.2.2.2, 3.2.2.8 | ARTH_RS00440 and ARTH_RS08375 and ARTH_RS05120 | -
IMP:diphosphate phospho-D-ribosyltransferase | PRPP + HYXN -> PPi + H+ + IMP | cytosol | 2.4.2.8 | ARTH_RS00790 | -
IMP:L-aspartate ligase (GDP-forming) | GTP + L-Aspartate + IMP -> Phosphate + GDP + 2 H+ + Adenylosuccinate | cytosol | 6.3.4.4 | ARTH_RS02665 | -
N6-(1,2-dicarboxyethyl)AMP AMP-lyase (fumarate-forming) | Adenylosuccinate <-> AMP + Fumarate | cytosol | 4.3.2.2 | ARTH_RS20465 | -
1-(5'-Phosphoribosyl)-5-amino-4-(N-succinocarboxamide)-imidazole AMP-lyase | SAICAR <-> H+ + Fumarate + AICAR | cytosol | 4.3.2.2 | ARTH_RS20465 | -
10-Formyltetrahydrofolate:5'-phosphoribosyl-5-amino-4-imidazolecarboxamide formyltransferase | 10-Formyltetrahydrofolate + AICAR <-> Tetrahydrofolate + FAICAR | cytosol | 2.1.2.3 | ARTH_RS05525 | -
10-Formyltetrahydrofolate:5'-phosphoribosylglycinamide formyltransferase | 10-Formyltetrahydrofolate + GAR <-> H+ + Tetrahydrofolate + N-Formyl-GAR | cytosol | 2.1.2.2 | ARTH_RS05515 | -
5'-Phosphoribosylformylglycinamide:L-glutamine amido-ligase (ADP-forming) | H2O + ATP + L-Glutamine + N-Formyl-GAR -> ADP + Phosphate + L-Glutamate + H+ + 5'-Phosphoribosylformylglycinamidine | cytosol | 6.3.5.3 | ARTH_RS02765 and ARTH_RS02760 and ARTH_RS02755 | -
IMP 1,2-hydrolase (decyclizing) | H2O + IMP <-> FAICAR | cytosol | 2.1.2.3, 3.5.4.10 | ARTH_RS05525 | -
Inosine 5'-monophosphate phosphohydrolase | H2O + IMP -> Phosphate + Inosine | cytosol | 3.1.3.5, 3.1.3.99 | ARTH_RS03470 | -
inosine:phosphate alpha-D-ribosyltransferase | Phosphate + Inosine <-> HYXN + Ribose 1-phosphate | cytosol | 2.4.2.1, 2.4.2.15 | ARTH_RS06410 | -
hypoxanthine:NAD+ oxidoreductase | H2O + NAD + HYXN <-> NADH + H+ + XAN | cytosol | 1.17.1.4 | ARTH_RS17340 or ARTH_RS17345 or ARTH_RS17340 | -
xanthine:NAD+ oxidoreductase | H2O + NAD + XAN -> NADH + H+ + Urate | cytosol | 1.1.1.204, 1.17.1.4 | ARTH_RS17340 and ARTH_RS17345 | -
Urate:oxygen oxidoreductase | H2O + O2 + Urate <-> H2O2 + 5-Hydroxyisourate | cytosol | 1.7.3.3 | ARTH_RS18905 | -
XMP:pyrophosphate phosphoribosyltransferase | PRPP + XAN -> PPi + H+ + XMP | cytosol | 2.4.2.22, 2.4.2.8 | ARTH_RS00790 | -
Xanthosine-5'-phosphate:L-glutamine amido-ligase (AMP-forming) | H2O + ATP + L-Glutamine + XMP -> PPi + AMP + L-Glutamate + 3 H+ + GMP | cytosol | 6.3.5.2 | ARTH_RS14570 | -
ATP:GMP phosphotransferase | ATP + H+ + GMP <-> ADP + GDP | cytosol | 2.7.4.8 | ARTH_RS11430 | -
Xanthosine 5'-phosphate phosphohydrolase | H2O + XMP -> Phosphate + Xanthosine | cytosol | 3.1.3.5 | ARTH_RS03470 | -
Xanthosine:orthophosphate ribosyltransferase | Phosphate + Xanthosine <-> XAN + Ribose 1-phosphate | cytosol | 2.4.2.-, 2.4.2.1 | ARTH_RS06410 | -
Adenosine:phosphate alpha-D-ribosyltransferase | Phosphate + Adenosine <-> Adenine + Ribose 1-phosphate | cytosol | 2.4.2.1 | ARTH_RS06410 | -
AMP:diphosphate phospho-D-ribosyltransferase | PRPP + Adenine -> PPi + AMP + H+ | cytosol | 2.4.2.7, 2.4.2.8 | ARTH_RS07655 | -
Deoxyadenosine:orthophosphate ribosyltransferase | Phosphate + Deoxyadenosine <-> Adenine + deoxyribose-1-phosphate | cytosol | 2.4.2.1 | ARTH_RS06410 | -
Deoxyinosine:orthophosphate ribosyltransferase | Phosphate + Deoxyinosine <-> HYXN + deoxyribose-1-phosphate | cytosol | 2.4.2.1, 2.4.2.4 | ARTH_RS06410 | -
IMP:NAD+ oxidoreductase | H2O + NAD + IMP <-> NADH + H+ + XMP | cytosol | 1.1.1.205 | ARTH_RS13430 and ARTH_RS14595 and ARTH_RS14620 | -
rxn04457 | 5-Hydroxy-2-oxo-4-ureido-2,5-dihydro-1H-imidazole-5-carboxylate -> CO2 + (R)-Allantoin | cytosol | - | - | -
5-phosphoribosylamine:diphosphate phospho-alpha-D-ribosyltransferase (glutamate-amidating) | H2O + L-Glutamine + PRPP -> PPi + L-Glutamate + H+ + 5-Phosphoribosylamine | cytosol | 2.4.2.14 | ARTH_RS18920 | -
5-Phospho-D-ribosylamine:glycine ligase (ADP-forming) | ATP + Glycine + 5-Phosphoribosylamine -> ADP + Phosphate + H+ + GAR | cytosol | 6.3.4.13 | ARTH_RS17270 | -
ATP:GDP phosphotransferase | ATP + GDP <-> ADP + GTP | cytosol | 2.7.4.6 | ARTH_RS12120 | -
Adenosine 5'-monophosphate phosphohydrolase | H2O + AMP -> Phosphate + Adenosine | cytosol | 3.1.3.5 | ARTH_RS03470 | -
Adenosine aminohydrolase | H2O + H+ + Adenosine -> NH3 + Inosine | cytosol | 3.5.4.4 | ARTH_RS05805 and ARTH_RS04635 | -
ATP:(d)GMP phosphotransferase | ATP + H+ + dGMP <-> ADP + dGDP | cytosol | 2.7.4.12, 2.7.4.8 | ARTH_RS11430 | -
ATP:dGDP phosphotransferase | ATP + dGDP <-> ADP + dGTP | cytosol | 2.7.4.6 | ARTH_RS12120 | -
1-(5-Phosphoribosyl)-5-amino-4-carboxyimidazole:L-aspartate ligase (ADP-forming) | ATP + L-Aspartate + 5'-Phosphoribosyl-4-carboxy-5-aminoimidazole -> ADP + Phosphate + H+ + SAICAR | cytosol | 6.3.2.6 | ARTH_RS17265 | -
ATP:IDP phosphotransferase | ATP + IDP <-> ADP + ITP | cytosol | 2.7.4.6 | ARTH_RS12120 | -
ADPribose ribophosphohydrolase | H2O + ADPribose -> AMP + 2 H+ + ribose-5-phosphate | cytosol | 3.6.1.-, 3.6.1.13, 3.6.1.21 | ARTH_RS07725 and ARTH_RS03080 | -
2'-Deoxyadenosine 5'-diphosphate:oxidized-thioredoxin 2'-oxidoreductase | ADP + trdrd -> H2O + dADP + trdox | cytosol | 1.17.4.1 | ARTH_RS11920 and ARTH_RS11915 and ARTH_RS11910 | -
ATP:dAMP phosphotransferase | ATP + H+ + dAMP <-> ADP + dADP | cytosol | 2.7.4.11, 2.7.4.3 | ARTH_RS10075 and ARTH_RS03225 and ARTH_RS15010 | -
ATP:dADP phosphotransferase | ATP + dADP <-> ADP + dATP | cytosol | 2.7.4.6 | ARTH_RS12120 | -
ATP:sulfate adenylyltransferase | ATP + Sulfate <-> PPi + APS | cytosol | 2.7.7.4 | ARTH_RS15870 or ARTH_RS15865 | -
ATP:GTP 3'-diphosphotransferase | ATP + GTP <-> AMP + 2 H+ + Guanosine 5'-triphosphate,3'-diphosphate | cytosol | 2.7.6.5 | ARTH_RS11620 | -
ATP diphosphate-lyase (cyclizing; 3',5'-cyclic-AMP-forming) | ATP -> PPi + H+ + cAMP | cytosol | 4.6.1.1 | (ARTH_RS00150 and ARTH_RS09545 and ARTH_RS06515) or (ARTH_RS09545 and ARTH_RS00150 and ARTH_RS06515) | -
Urea amidohydrolase | H2O + 2 H+ + Urea -> CO2 + 2 NH3 | cytosol | 3.5.1.5 | (ARTH_RS01245 and ARTH_RS01255 and ARTH_RS01250) or (ARTH_RS01270 and ARTH_RS01260 and ARTH_RS01275 and ARTH_RS01265) | -
2',3'-Cyclic AMP 3'-nucleotidohydrolase | H2O + 2',3'-Cyclic AMP -> H+ + 3'-AMP | cytosol | 3.1.4.16 | ARTH_RS15175 | -
2',3'-Cyclic GMP 3'-nucleotidohydrolase | H2O + 2',3'-Cyclic GMP -> H+ + Gp | cytosol | 3.1.4.16 | ARTH_RS15175 | -
2'-Deoxyadenosine 5'-monophosphate phosphohydrolase | H2O + dAMP -> Phosphate + Deoxyadenosine | cytosol | 3.1.3.5 | ARTH_RS03470 | -
Deoxyadenosine aminohydrolase | H2O + H+ + Deoxyadenosine -> NH3 + Deoxyinosine | cytosol | 3.5.4.4 | ARTH_RS05805 and ARTH_RS04635 | -
2'-Deoxyguanosine 5'-diphosphate:oxidized-thioredoxin 2'-oxidoreductase | GDP + trdrd -> H2O + dGDP + trdox | cytosol | 1.17.4.1 | ARTH_RS11920 and ARTH_RS11915 and ARTH_RS11910 | -